A KEGG organism pathway
Organism: Rhinolophus ferrumequinum (greater horseshoe bat) (Eukaryotes > Animals > Mammals > Chiroptera)
Genes are placed on KEGG's reference pathway by orthology. The organism may not use every step.

## Interactions and regulation (reference wiring, genes placed by orthology)
  Key: -> activation, -| inhibition, => induced expression, =| repressed expression, --- binding, -+- dissociation, ..> indirect effect, -/- lost interaction, ... state change.
  PDGFRA -> PIK3CD group (PIK3CD, PIK3CA, PIK3CB, PIK3R1, PIK3R3, PIK3R2); GRB2
  GRB2 -> SOS2/SOS1
  SOS2/SOS1 -> HRAS group (HRAS, KRAS, NRAS, 117013636 [HRAS])
  HRAS group -> RAF1
  RAF1 -> MAP2K1/MAP2K2 (phosphorylation)
  MAP2K1/MAP2K2 -> MAPK1 (phosphorylation)
  MAPK1 -> ELK1; SP1
  PIK3CD group -> Phosphatidylinositol-3,4,5-trisphosphate
  Phosphatidylinositol-3,4,5-trisphosphate -> AKT3/AKT1/AKT2
  AKT3/AKT1/AKT2 -> IKBKG/CHUK/IKBKB (phosphorylation)
  AKT3/AKT1/AKT2 -| the complex of TSC2 + TSC1
  the complex of TSC2 + TSC1 -| RHEB
  RHEB -> MTOR
  MTOR -| EIF4EBP1 (phosphorylation)
  MTOR -> RPS6KB1/RPS6KB2 (phosphorylation)
  IKBKG/CHUK/IKBKB -> NFKB1/RELA (indirect effect)
  EGFR -> GRB2
  EGFR -> PIK3CD group (indirect effect)
  TNF -> TNFRSF1A
  TNFRSF1A -> the complex of RIPK1 + TRADD + TRAF5 + TRAF2
  the complex of RIPK1 + TRADD + TRAF5 + TRAF2 -> CHUK/IKBKB/IKBKG
  CHUK/IKBKB/IKBKG phosphorylates NFKBIA
  NFKBIA -+- NFKB1/RELA
  NFKB1/RELA => 117013470 [CCL2]; CCL5; CXCL8/117022489 [IL8]; IL6
  the complex of ITGAV + ITGB3 -> SRC
  SRC -> RAC1/RAC2/RAC3
  RAC1/RAC2/RAC3 -| RHOA
  CGAS -> Cyclic GMP-AMP
  Cyclic GMP-AMP -> STING1
  STING1 -> TBK1
  TBK1 -> IRF3 (phosphorylation)
  IRF3 => 117032089 [IFNA]/117032090 [IFNA]; IFNB1
  IL1B -> IL1R1
  IL1R1 -> CHUK/IKBKB/IKBKG (indirect effect)
  GNB1 group (GNB1, GNB2, GNB3, GNB4, GNB5, GNG2, GNG3, GNG4, GNG5, GNG7, GNG8, GNG10, GNG11, GNG12, GNG14, GNG13, GNGT1, GNGT2, 117013994 [GNG5]) -> PIK3CD group
  AKT3/AKT1/AKT2 -> CHUK/IKBKB/IKBKG (phosphorylation)
  GNAQ/GNA11 -> PLCB1 group (PLCB1, PLCB4, PLCB2, PLCB3)
  PLCB1 group -> D-myo-Inositol 1,4,5-trisphosphate; Diacylglycerol
  D-myo-Inositol 1,4,5-trisphosphate -> ITPR1/ITPR2/ITPR3
  Calcium cation -> CALM1 group (CALM1, CALML4, CALML6, CALM2, CALM3, 117013546 [CALM], 117019182 [CALM], 117019237 [CALM])
  CALM1 group --- PPP3CA group (PPP3CA, PPP3CB, PPP3CC, PPP3R2, PPP3R1)
  PPP3CA group -> NFATC1 group (NFATC1, NFATC2, NFATC3, NFATC4) (dephosphorylation)
  NFATC1 group => CXCL8/117022489 [IL8]; PTGS2
  PTGS2 -> Prostaglandin E2 (indirect effect)
  Prostaglandin E2 -> PTGER1 group (PTGER1, PTGER2, PTGER3, PTGER4, 117028151 [PTGER3])
  PTGER1 group -> GNAS/117015708 [GNAS]; GNAI1 group (GNAI1, GNAI3, GNAI2, GNAO1); GNB1 group
  PIK3CD group -> AKT3/AKT1/AKT2 (indirect effect)
  AKT3/AKT1/AKT2 -| GSK3B
  GSK3B -| CTNNB1
  CTNNB1 => CCND1; MYC
  GNAI1 group -| ADCY1 group (ADCY1, ADCY2, ADCY3, ADCY4, ADCY5, ADCY6, ADCY7, ADCY8, ADCY9)
  ADCY1 group -> PRKACB/PRKACA (indirect effect)
  PRKACB/PRKACA -> CTNNB1 (indirect effect)
  GNAS/117015708 [GNAS] -> ADCY1 group
  GNA12/GNA13 -> ARHGEF1 group (ARHGEF1, ARHGEF11, ARHGEF12, AKAP13)
  ARHGEF1 group -> RHOA
  RHOA -> ROCK1/ROCK2
  ROCK1/ROCK2 -> CTNNB1
  IL6 -> IL6R
  IL6R -> JAK1
  JAK1 -> STAT3
  STAT3 => CCND1; PTGS2; VEGFA
  GNB1 group -> PLCB1 group
  GNB1 group -> RHOA (indirect effect)
  RHOA -> MAP2K6 (indirect effect)
  MAP2K6 -> MAPK14 group (MAPK14, MAPK13, MAPK11, MAPK12)
  MAPK14 group -> CREB1 group (CREB1, ATF2, ATF4, CREB3L4, CREB3L2, CREB3L1, CREB3, CREB3L3, CREB5, ATF6B) (indirect effect)
  CXCL12 -> CXCR4
  CXCR4 -> GNB1 group
  PRKACB/PRKACA -> CREB1 group
  Calcium cation -> PRKCA/PRKCB/PRKCG
  PRKCA/PRKCB/PRKCG -> PTK2B (indirect effect)
  PTK2B -> the complex of PTK2 + CRK/CRKL + BCAR1 + PXN
  IL10RA/IL10RB -> JAK1
  the complex of TAP1/TAP2 + TAPBP --- the complex of PDIA3 + CALR/117027070 [CALR]
  the complex of PDIA3 + CALR/117027070 [CALR] --- 117015736 [MHC1] group (117015736 [MHC1], 117016891 [MHC1], 117017037 [MHC1], 117017804 [MHC1], 117018545 [MHC1], 117018863 [MHC1], 117019974 [MHC1], 117020241 [MHC1], 117020242 [MHC1], 117020243 [MHC1], 117020244 [MHC1], 117020250 [MHC1], 117020264 [MHC1], 117020383 [MHC1])
  117015736 [MHC1] group --- B2M
  117032138 [CDKN2A] -| MDM2/117033422 [MDM2]
  MDM2/117033422 [MDM2] -| TP53
  TP53 => CDKN1A
  CDKN1A -| the complex of CDK4/CDK6 + CCND1
  the complex of CDK4/CDK6 + CCND1 phosphorylates RB1
  RB1 -+- E2F1/E2F2/E2F3
  CCL5 -> CCR1/CCR3/CCR5
  117032138 [CDKN2A] -| the complex of CDK4/CDK6 + CCND1
  TNFRSF1A --- TRADD
  TRADD -> FADD
  FADD -> CASP8
  CASP8 -> BID; CASP3
  BID -> BAX; BAK1
  BAK1 -> 117012310 [CYC] group (117012310 [CYC], 117017381 [CYC], 117025500 [CYC], 117026373 [CYC], 117026697 [CYC], 117030474 [CYC])
  117012310 [CYC] group -> CASP9
  CASP9 -> CASP3
  BAX -> 117012310 [CYC] group
  FASLG -> FAS
  FAS -> FADD

## Genes
  PIK3CD (117027443): phosphatidylinositol 4,5-bisphosphate 3-kinase catalytic subunit delta isoform isoform X1 [K00922; EC 2.7.1.153]
  PIK3CA (117035064): phosphatidylinositol 4,5-bisphosphate 3-kinase catalytic subunit alpha isoform [K00922; EC 2.7.1.153]
  PIK3CB (117037029): phosphatidylinositol 4,5-bisphosphate 3-kinase catalytic subunit beta isoform [K00922; EC 2.7.1.153]
  CDK4 (117029166): cyclin-dependent kinase 4 isoform X1 [K02089; EC 2.7.11.22]
  CDK6 (117012188): cyclin-dependent kinase 6 isoform X1 [K02091; EC 2.7.11.22]
  CTNNB1 (117036790): catenin beta-1 [K02105]
  BAX (117034548): apoptosis regulator BAX isoform X1 [K02159]
  117013546: calmodulin-1-like [K02183]
  117019182: calmodulin-like [K02183]
  117019237: calmodulin-like protein 3 [K02183]
  CALM1 (117022841): calmodulin-1 [K02183]
  CALML4 (117023064): LOW QUALITY PROTEIN: calmodulin-like protein 4 [K02183]
  CALML6 (117026472): calmodulin-like protein 6 [K02183]
  CALM2 (117033010): calmodulin-2 [K02183]
  CALM3 (117034856): calmodulin-3 [K02183]
  CASP3 (117021507): caspase-3 isoform X1 [K02187; EC 3.4.22.56]
  FADD (117030152): FAS-associated death domain protein [K02373]
  NFKB1 (117022439): nuclear factor NF-kappa-B p105 subunit isoform X1 [K02580]
  PIK3R1 (117024531): phosphatidylinositol 3-kinase regulatory subunit alpha isoform X1 [K02649]
  PIK3R3 (117027160): phosphoinositide-3-kinase regulatory subunit alpha/beta/delta [K02649]
  PIK3R2 (117038261): phosphatidylinositol 3-kinase regulatory subunit beta isoform X1 [K02649]
  PRKCA (117012818): protein kinase C alpha type isoform X1 [K02677; EC 2.7.11.13]
  117013636: GTPase HRas-like [K02833]
  HRAS (117029835): LOW QUALITY PROTEIN: GTPase HRas [K02833]
  RIPK1 (117027041): receptor-interacting serine/threonine-protein kinase 1 [K02861; EC 2.7.11.1]
  GSK3B (117033539): glycogen synthase kinase-3 beta isoform X1 [K03083; EC 2.7.11.26]
  SOS2 (117022939): son of sevenless homolog 2 isoform X1 [K03099]
  SOS1 (117032869): son of sevenless homolog 1 isoform X1 [K03099]
  TNF (117020338): tumor necrosis factor [K03156]
  TNFRSF1A (117028184): tumor necrosis factor receptor superfamily member 1A [K03158]
  TRADD (117035237): tumor necrosis factor receptor type 1-associated DEATH domain protein isoform X1 [K03171]
  TRAF2 (117031652): TNF receptor-associated factor 2 [K03173; EC 2.3.2.27]
  CCR1 (117037327): C-C chemokine receptor type 1 [K04176]
  CCR3 (117036986): C-C chemokine receptor type 3 [K04178]
  CCR5 (117036950): C-C chemokine receptor type 5 [K04180]
  CXCR4 (117026300): C-X-C chemokine receptor type 4 [K04189]
  PTGER1 (117038390): prostaglandin E2 receptor EP1 subtype isoform X1 [K04258]
  PTGER2 (117024228): prostaglandin E2 receptor EP2 subtype [K04259]
  PTGER3 (117027591): prostaglandin E2 receptor EP3 subtype [K04260]
  117028151: prostaglandin E receptor 3 [K04260]
  PTGER4 (117024899): prostaglandin E2 receptor EP4 subtype [K04261]
  PRKACB (117027001): cAMP-dependent protein kinase catalytic subunit beta isoform X1 [K04345; EC 2.7.11.11]
  PRKACA (117037860): cAMP-dependent protein kinase catalytic subunit alpha [K04345; EC 2.7.11.11]
  GNA12 (117016789): guanine nucleotide-binding protein subunit alpha-12 isoform X1 [K04346]
  GNG12 (117027381): guanine nucleotide-binding protein G(I)/G(S)/G(O) subunit gamma-12 [K04347]
  GNG14 (117038030): putative guanine nucleotide-binding protein G(I)/G(S)/G(O) subunit gamma-14 [K04347]
  PPP3CA (117022051): serine/threonine-protein phosphatase 2B catalytic subunit alpha isoform isoform X1 [K04348; EC 3.1.3.16]
  PPP3CB (117035970): LOW QUALITY PROTEIN: serine/threonine-protein phosphatase 2B catalytic subunit beta isoform [K04348; EC 3.1.3.16]
  PPP3CC (117037738): serine/threonine-protein phosphatase 2B catalytic subunit gamma isoform isoform X1 [K04348; EC 3.1.3.16]
  EGFR (117012187): epidermal growth factor receptor isoform X1 [K04361; EC 2.7.10.1]
  PDGFRA (117022011): platelet-derived growth factor receptor alpha isoform X1 [K04363; EC 2.7.10.1]
  GRB2 (117013296): growth factor receptor-bound protein 2 [K04364]
  RAF1 (117037259): RAF proto-oncogene serine/threonine-protein kinase isoform X1 [K04366; EC 2.7.11.1]
  MAP2K1 (117022968): dual specificity mitogen-activated protein kinase kinase 1 [K04368; EC 2.7.12.2]
  MAP2K2 (117037633): dual specificity mitogen-activated protein kinase kinase 2 [K04369; EC 2.7.12.2]
  MAPK1 (117017296): mitogen-activated protein kinase 1 [K04371; EC 2.7.11.24]
  ATF4 (117028134): cyclic AMP-dependent transcription factor ATF-4 [K04374]
  ELK1 (117025443): ETS domain-containing protein Elk-1 [K04375]
  MYC (117034063): myc proto-oncogene protein [K04377]
  IL1R1 (117033297): interleukin-1 receptor type 1 [K04386]
  FASLG (117014309): tumor necrosis factor ligand superfamily member 6 [K04389]
  FAS (117035725): tumor necrosis factor receptor superfamily member 6 isoform X1 [K04390]
  RAC1 (117016447): ras-related C3 botulinum toxin substrate 1 [K04392]
  CASP8 (117025976): caspase-8 [K04398; EC 3.4.22.61]
  CASP9 (117027311): caspase-9 isoform X1 [K04399; EC 3.4.22.62]
  MAP2K6 (117013904): dual specificity mitogen-activated protein kinase kinase 6 isoform X1 [K04433; EC 2.7.12.2]
  CRK (117012945): adapter molecule crk isoform X1 [K04438]
  CRKL (117017506): crk-like protein [K04438]
  MAPK14 (117016461): mitogen-activated protein kinase 14 isoform X1 [K04441; EC 2.7.11.24]
  MAPK13 (117020595): mitogen-activated protein kinase 13 [K04441; EC 2.7.11.24]
  MAPK11 (117029085): mitogen-activated protein kinase 11 isoform X1 [K04441; EC 2.7.11.24]
  MAPK12 (117029232): mitogen-activated protein kinase 12 isoform X1 [K04441; EC 2.7.11.24]
  NFATC1 (117011750): nuclear factor of activated T-cells, cytoplasmic 1 isoform X1 [K04446]
  ATF2 (117025773): cyclic AMP-dependent transcription factor ATF-2 isoform X1 [K04450]
  TP53 (117013763): cellular tumor antigen p53 [K04451]
  AKT3 (117018458): RAC-gamma serine/threonine-protein kinase isoform X1 [K04456; EC 2.7.11.1]
  AKT1 (117023560): RAC-alpha serine/threonine-protein kinase isoform X1 [K04456; EC 2.7.11.1]
  AKT2 (117035083): RAC-beta serine/threonine-protein kinase [K04456; EC 2.7.11.1]
  CHUK (117036177): inhibitor of nuclear factor kappa-B kinase subunit alpha isoform X1 [K04467; EC 2.7.11.10]
  CCND1 (117030194): G1/S-specific cyclin-D1 [K04503]
  RHOA (117036663): transforming protein RhoA [K04513]
  ROCK1 (117011752): rho-associated protein kinase 1 isoform X1 [K04514; EC 2.7.11.39]
  IL1B (117019267): interleukin-1 beta [K04519]
  GNAO1 (117034411): guanine nucleotide-binding protein G(o) subunit alpha isoform X1 [K04534]
  GNB1 (117026721): guanine nucleotide-binding protein G(I)/G(S)/G(T) subunit beta-1 [K04536]
  GNB2 (117025270): guanine nucleotide-binding protein G(I)/G(S)/G(T) subunit beta-2 [K04537]
  GNB4 (117014467): guanine nucleotide-binding protein subunit beta-4 [K04538]
  GNB5 (117023601): guanine nucleotide-binding protein subunit beta-5 [K04539]
  GNG3 (117030010): guanine nucleotide-binding protein G(I)/G(S)/G(O) subunit gamma-3 [K04540]
  GNG4 (117018688): guanine nucleotide-binding protein G(I)/G(S)/G(O) subunit gamma-4 [K04541]
  117013994: guanine nucleotide-binding protein G(I)/G(S)/G(O) subunit gamma-5-like [K04542]
  GNG5 (117026503): guanine nucleotide-binding protein G(I)/G(S)/G(O) subunit gamma-5 [K04542]
  GNG7 (117037607): guanine nucleotide-binding protein G(I)/G(S)/G(O) subunit gamma-7 [K04543]
  GNG8 (117035136): guanine nucleotide-binding protein G(I)/G(S)/G(O) subunit gamma-8 [K04544]
  GNG10 (117032086): guanine nucleotide-binding protein G(I)/G(S)/G(O) subunit gamma-10 [K04545]
  GNG11 (117012111): guanine nucleotide-binding protein G(I)/G(S)/G(O) subunit gamma-11 [K04546]
  GNG13 (117019395): guanine nucleotide-binding protein G(I)/G(S)/G(O) subunit gamma-13 [K04547]
  GNGT1 (117012455): guanine nucleotide-binding protein G(T) subunit gamma-T1 [K04548]
  GNGT2 (117013107): guanine nucleotide-binding protein G(I)/G(S)/G(O) subunit gamma-T2 [K04549]
  GNAI1 (117012484): guanine nucleotide-binding protein G(i) subunit alpha-1 [K04630]
  GNAI3 (117014645): guanine nucleotide-binding protein G(i) subunit alpha [K04630]
  GNAI2 (117036905): guanine nucleotide-binding protein G(i) subunit alpha-2 [K04630]
  GNAS (117015705): guanine nucleotide-binding protein G(s) subunit alpha isoforms XLas isoform X1 [K04632]
  117015708: neuroendocrine secretory protein 55 [K04632]
  GNAQ (117031869): guanine nucleotide-binding protein G(q) subunit alpha [K04634]
  GNA11 (117037515): guanine nucleotide-binding protein subunit alpha-11 [K04635]
  GNA13 (117013275): guanine nucleotide-binding protein subunit alpha-13 [K04639]
  SP1 (117028359): transcription factor Sp1 [K04684]
  RPS6KB1 (117013759): ribosomal protein S6 kinase beta-1 isoform X1 [K04688; EC 2.7.11.1]
  RPS6KB2 (117029822): ribosomal protein S6 kinase beta-2 isoform X1 [K04688; EC 2.7.11.1]
  STAT3 (117013100): signal transducer and activator of transcription 3 isoform X1 [K04692]
  BID (117028334): BH3-interacting domain death agonist [K04726]
  NFKBIA (117024116): NF-kappa-B inhibitor alpha [K04734]
  RELA (117030742): transcription factor p65 isoform X1 [K04735]
  ITPR1 (117037173): inositol 1,4,5-trisphosphate receptor type 1 isoform X1 [K04958]
  ITPR2 (117028439): inositol 1,4,5-trisphosphate receptor type 2 isoform X1 [K04959]
  ITPR3 (117020871): inositol 1,4,5-trisphosphate receptor type 3 [K04960]
  117025484: C-X-C chemokine receptor type 2-like isoform X1 [K05050]
  IL6R (117014426): interleukin-6 receptor subunit alpha isoform X1 [K05055]
  IL10RA (117030829): interleukin-10 receptor subunit alpha isoform X1 [K05134]
  IL10RB (117036865): interleukin-10 receptor subunit beta [K05135]
  IL6 (117012414): interleukin-6 [K05405]
  117013724: C-C motif chemokine 3-like [K05408]
  117014057: C-C motif chemokine 3-like [K05408]
  TBK1 (117028150): serine/threonine-protein kinase TBK1 isoform X1 [K05410; EC 2.7.11.10]
  IRF3 (117035039): interferon regulatory factor 3 isoform X1 [K05411]
  117032089: interferon alpha-4-like [K05414]
  117032090: interferon alpha-4-like [K05414]
  IFNB1 (117032413): interferon beta [K05415]
  VEGFA (117016780): vascular endothelial growth factor A isoform X1 [K05448]
  CX3CL1 (117034697): fractalkine [K05508]
  TAP1 (117020460): antigen peptide transporter 1 [K05653; EC 7.4.2.14]
  TAP2 (117020489): antigen peptide transporter 2 [K05654; EC 7.4.2.14]
  SRC (117015911): proto-oncogene tyrosine-protein kinase Src isoform X1 [K05704; EC 2.7.10.2]
  PTK2 (117033640): focal adhesion kinase 1 isoform X1 [K05725; EC 2.7.10.2]
  BCAR1 (117034639): LOW QUALITY PROTEIN: breast cancer anti-estrogen resistance protein 1 [K05726]
  PXN (117017469): paxillin [K05760]
  PLCB1 (117015870): 1-phosphatidylinositol 4,5-bisphosphate phosphodiesterase beta-1 isoform X1 [K05858; EC 3.1.4.11]
  PLCB4 (117015942): 1-phosphatidylinositol 4,5-bisphosphate phosphodiesterase beta-4 isoform X1 [K05858; EC 3.1.4.11]
  PLCB2 (117024110): 1-phosphatidylinositol 4,5-bisphosphate phosphodiesterase beta-2 [K05858; EC 3.1.4.11]
  PLCB3 (117030619): 1-phosphatidylinositol 4,5-bisphosphate phosphodiesterase beta-3 [K05858; EC 3.1.4.11]
  CREB1 (117025697): cyclic AMP-responsive element-binding protein 1 isoform X1 [K05870]
  PTK2B (117037602): protein-tyrosine kinase 2-beta isoform X1 [K05871; EC 2.7.10.2]
  PPP3R2 (117032505): calcineurin subunit B type 2 [K06268]
  PPP3R1 (117033213): calcineurin subunit B type 1 isoform X1 [K06268]
  ITGAV (117025896): integrin alpha-V isoform X1 [K06487]
  ITGB3 (117013435): integrin beta-3 [K06493]
  RB1 (117021434): retinoblastoma-associated protein [K06618]
  E2F3 (117027379): transcription factor E2F3 [K06620]
  117032138: cyclin-dependent kinase inhibitor 2A [K06621]
  CDKN1A (117020319): cyclin-dependent kinase inhibitor 1 [K06625]
  MDM2 (117029053): E3 ubiquitin-protein ligase Mdm2 [K06643; EC 2.3.2.27]
  117033422: E3 ubiquitin-protein ligase Mdm2 [K06643; EC 2.3.2.27]
  117015736: class I histocompatibility antigen, Gogo-B*0101 alpha chain-like [K06751]
  117016891: H-2 class I histocompatibility antigen, Q8 alpha chain-like isoform X1 [K06751]
  117017037: BOLA class I histocompatibility antigen, alpha chain BL3-7-like [K06751]
  117017804: patr class I histocompatibility antigen, A-126 alpha chain-like [K06751]
  117018545: popy Class I histocompatibility antigen, A-1 alpha chain-like [K06751]
  117018863: patr class I histocompatibility antigen, A-126 alpha chain-like isoform X1 [K06751]
  117019974: popy Class I histocompatibility antigen, A-1 alpha chain-like isoform X1 [K06751]
  117020241: patr class I histocompatibility antigen, A-126 alpha chain-like [K06751]
  117020242: class I histocompatibility antigen, Gogo-B*0102 alpha chain-like isoform X1 [K06751]
  117020243: class I histocompatibility antigen, Gogo-B*0102 alpha chain-like isoform X1 [K06751]
  117020244: class I histocompatibility antigen, Gogo-B*0103 alpha chain-like isoform X1 [K06751]
  117020250: class I histocompatibility antigen, Gogo-B*0101 alpha chain-like [K06751]
  117020264: HLA class I histocompatibility antigen, A alpha chain-like [K06751]
  117020383: patr class I histocompatibility antigen, A-126 alpha chain-like isoform X1 [K06751]
  MTOR (117026614): serine/threonine-protein kinase mTOR [K07203; EC 2.7.11.1]
  EIF4EBP1 (117021620): eukaryotic translation initiation factor 4E-binding protein 1 [K07205]
  TSC1 (117031806): hamartin isoform X1 [K07206]
  TSC2 (117019487): tuberin isoform X1 [K07207]
  RHEB (117018188): GTP-binding protein Rheb [K07208]
  IKBKB (117021384): inhibitor of nuclear factor kappa-B kinase subunit beta isoform X1 [K07209; EC 2.7.11.10]
  IKBKG (117020791): NF-kappa-B essential modulator isoform X1 [K07210]
  ARHGEF12 (117020048): Rho guanine nucleotide exchange factor 12 [K07532]
  GNB3 (117028938): guanine nucleotide-binding protein G(I)/G(S)/G(T) subunit beta-3 [K07825]
  GNG2 (117023859): guanine nucleotide-binding protein G(I)/G(S)/G(O) subunit gamma-2 isoform X1 [K07826]
  KRAS (117028978): GTPase KRas isoform X1 [K07827]
  NRAS (117014672): GTPase NRas [K07828]
  RAC2 (117029121): ras-related C3 botulinum toxin substrate 2 [K07860]
  RAC3 (117012711): ras-related C3 botulinum toxin substrate 3 isoform X1 [K07861]
  ADCY1 (117012305): adenylate cyclase type 1 isoform X1 [K08041; EC 4.6.1.1]
  ADCY2 (117025090): adenylate cyclase type 2 [K08042; EC 4.6.1.1]
  ADCY3 (117032856): adenylate cyclase type 3 isoform X1 [K08043; EC 4.6.1.1]
  ADCY4 (117024169): adenylate cyclase type 4 isoform X1 [K08044; EC 4.6.1.1]
  ADCY5 (117031053): adenylate cyclase type 5 isoform X1 [K08045; EC 4.6.1.1]
  ADCY6 (117028303): adenylate cyclase type 6 [K08046; EC 4.6.1.1]
  ADCY7 (117034378): adenylate cyclase type 7 isoform X1 [K08047; EC 4.6.1.1]
  ADCY8 (117033942): adenylate cyclase type 8 isoform X1 [K08048; EC 4.6.1.1]
  ADCY9 (117019474): adenylate cyclase type 9 [K08049; EC 4.6.1.1]
  B2M (117023740): beta-2-microglobulin [K08055]
  PDIA3 (117023729): protein disulfide-isomerase A3 [K08056; EC 5.3.4.1]
  117027070: LOW QUALITY PROTEIN: calreticulin-like [K08057]
  CALR (117038294): calreticulin [K08057]
  TAPBP (117017304): TAP binding protein (tapasin) [K08058]
  117012310: cytochrome c [K08738]
  117017381: cytochrome c-like [K08738]
  117025500: cytochrome c, testis-specific [K08738]
  117026373: cytochrome c-like [K08738]
  117026697: cytochrome c homolog [K08738]
  117030474: cytochrome c [K08738]
  CREB5 (117012438): cyclic AMP-responsive element-binding protein 5 isoform X1 [K09047]
  CREB3L4 (117015251): cyclic AMP-responsive element-binding protein 3-like protein 4 isoform X1 [K09048]
  CREB3L2 (117018063): cyclic AMP-responsive element-binding protein 3-like protein 2 isoform X1 [K09048]
  CREB3L1 (117031331): cyclic AMP-responsive element-binding protein 3-like protein 1 [K09048]
  CREB3 (117031476): cyclic AMP-responsive element-binding protein 3 [K09048]
  CREB3L3 (117037901): cyclic AMP-responsive element-binding protein 3-like protein 3 isoform X1 [K09048]
  ATF6B (117016491): cyclic AMP-dependent transcription factor ATF-6 beta [K09049]
  E2F2 (117027190): transcription factor E2F2 [K09389]
  TRAF5 (117014270): TNF receptor-associated factor 5 [K09849]
  CXCL8 (117022358): interleukin-8 [K10030]
  117022489: C-X-C motif chemokine 15-like [K10030]
  CXCL12 (117035885): stromal cell-derived factor 1 isoform X1 [K10031]
  JAK1 (117026596): tyrosine-protein kinase JAK1 [K11217; EC 2.7.10.2]
  PTGS2 (117014281): prostaglandin G/H synthase 2 [K11987; EC 1.14.99.1]
  ARHGEF1 (117035062): Rho guanine nucleotide exchange factor 1 [K12330]
  ARHGEF11 (117014419): Rho guanine nucleotide exchange factor 11 [K12331]
  CCL5 (117013570): C-C motif chemokine 5 [K12499]
  STING1 (117016402): stimulator of interferon genes protein isoform X1 [K12654]
  117014058: C-C motif chemokine 4-like [K12964]
  117014059: C-C motif chemokine 4 [K12964]
  BAK1 (117020728): bcl-2 homologous antagonist/killer [K14021]
  117013470: C-C motif chemokine 2-like [K14624]
  AKAP13 (117018890): A-kinase anchor protein 13 [K16529]
  NFATC2 (117016044): nuclear factor of activated T-cells, cytoplasmic 2 isoform X1 [K17332]
  NFATC3 (117035268): nuclear factor of activated T-cells, cytoplasmic 3 isoform X1 [K17333]
  NFATC4 (117024004): nuclear factor of activated T-cells, cytoplasmic 4 isoform X1 [K17334]
  ROCK2 (117033436): rho-associated protein kinase 2 isoform X1 [K17388; EC 2.7.11.39]
  E2F1 (117016274): transcription factor E2F1 [K17454]
  CGAS (117020212): cyclic GMP-AMP synthase [K17834; EC 2.7.7.86]
  PRKCB (117019414): protein kinase C beta type isoform X1 [K19662; EC 2.7.11.13]
  PRKCG (117035150): protein kinase C gamma type [K19663; EC 2.7.11.13]
  TAPBPL (117028186): tapasin-related protein [K28445]

Name of this pathway: Human cytomegalovirus infection - Rhinolophus ferrumequinum (greater horseshoe bat)
KEGG pathway rfq05163
Class: Human Diseases > Infectious disease: viral
